MapMan bin: Cytoskeleton organisation > actin and tubulin folding > post-CCT Tubulin folding pathway
Species: Olea europaea
Database: MapMan bin assignment (PLAZA 5.0)
Identifier: 20.3.3
Parent bin: Cytoskeleton organisation > actin and tubulin folding
Child terms with annotated genes: Cytoskeleton organisation > actin and tubulin folding > post-CCT Tubulin folding pathway > TFC tubulin folding cofactors (5); Cytoskeleton organisation > actin and tubulin folding > post-CCT Tubulin folding pathway > tubulin folding cofactor (ARL2) (1)

Cytoskeleton organisation > actin and tubulin folding > post-CCT Tubulin folding pathway > TFC tubulin folding cofactors (5):
Oeu013750.3 Oeu028924.1 Oeu064473.1 Oeu011239.1 Oeu032409.1

Cytoskeleton organisation > actin and tubulin folding > post-CCT Tubulin folding pathway > tubulin folding cofactor (ARL2) (1):
Oeu042403.1
